Pathway: Taurine and hypotaurine metabolism - Phycicoccus endophyticus
KEGG pathway pei00430
Organism: Phycicoccus endophyticus (Prokaryotes > Bacteria > Actinomycetota > Phycicoccus)
Genes are placed on KEGG's reference pathway by orthology. The organism may not use every step.
Class: Metabolism > Metabolism of other amino acids

Reactions:
* 2-Oxoglutarate + Taurine => L-Glutamate + Sulfoacetaldehyde. Taurine + 2-Oxoglutarate <=> Sulfoacetaldehyde + L-Glutamate (R01684, EC 2.6.1.55). Catalysed by taurine---2-oxoglutarate transaminase: H9L10_12825.
* Taurine => 5-L-Glutamyl-taurine. (5-L-Glutamyl)-peptide + Taurine <=> Peptide + 5-L-Glutamyl-taurine (R01687, EC 2.3.2.2). Catalysed by gamma-glutamyltranspeptidase / glutathione hydrolase: H9L10_13195.
* L-Alanine <=> Pyruvate. L-Alanine + NAD+ + H2O <=> Pyruvate + Ammonia + NADH + H+ (R00396, EC 1.4.1.1). Catalysed by alanine dehydrogenase: ald (H9L10_06230).
